DUMP biosynthesis in Tilletiaria anomala UBC 951

Class: Pyrimidine metabolism. Proteins placed by automatic annotation (unreviewed entries).

Sub-pathway: dUMP from dCTP (dUTP route)
Step 2 of 2: dUTP diphosphatase (EC 3.6.1.23). Genes: K437DRAFT_220867 (A0A066WP53)
  dUTP + H2O = dUMP + diphosphate + H(+) [RHEA:10248]
